IMP biosynthesis via de novo pathway in Vespula vulgaris

Class: Purine metabolism. Proteins placed by automatic annotation (unreviewed entries).

Sub-pathway: 5-amino-1-(5-phospho-D-ribosyl)imidazole from N(2)-formyl-N(1)-(5-phospho-D-ribosyl)glycinamide
Step 1 of 2: phosphoribosylformylglycinamidine synthase (EC 6.3.5.3). Genes: HZH66_013225 (A0A834J6X6)
  N(2)-formyl-N(1)-(5-phospho-beta-D-ribosyl)glycinamide + L-glutamine + ATP + H2O = 2-formamido-N(1)-(5-O-phospho-beta-D-ribosyl)acetamidine + L-glutamate + ADP + phosphate + H(+) [RHEA:17129]
Step 2 of 2: phosphoribosylformylglycinamidine cyclo-ligase (EC 6.3.3.1); phosphoribosylamine--glycine ligase (EC 6.3.4.13); phosphoribosylglycinamide formyltransferase 1 (EC 2.1.2.2). Genes: HZH66_004180 (A0A834NEL7)
  2-formamido-N(1)-(5-O-phospho-beta-D-ribosyl)acetamidine + ATP = 5-amino-1-(5-phospho-beta-D-ribosyl)imidazole + ADP + phosphate + H(+) [RHEA:23032]
  5-phospho-beta-D-ribosylamine + glycine + ATP = N(1)-(5-phospho-beta-D-ribosyl)glycinamide + ADP + phosphate + H(+) [RHEA:17453]
  N(1)-(5-phospho-beta-D-ribosyl)glycinamide + (6R)-10-formyltetrahydrofolate = N(2)-formyl-N(1)-(5-phospho-beta-D-ribosyl)glycinamide + (6S)-5,6,7,8-tetrahydrofolate + H(+) [RHEA:15053]

Sub-pathway: 5-amino-1-(5-phospho-D-ribosyl)imidazole-4-carboxamide from 5-amino-1-(5-phospho-D-ribosyl)imidazole-4-carboxylate
Step 2 of 2: adenylosuccinate lyase (EC 4.3.2.2). Genes: HZH66_004672 (A0A834NA55)
  (2S)-2-[5-amino-1-(5-phospho-beta-D-ribosyl)imidazole-4-carboxamido]succinate = 5-amino-1-(5-phospho-beta-D-ribosyl)imidazole-4-carboxamide + fumarate [RHEA:23920]
  N(6)-(1,2-dicarboxyethyl)-AMP = fumarate + AMP [RHEA:16853]

Sub-pathway: IMP from 5-formamido-1-(5-phospho-D-ribosyl)imidazole-4-carboxamide
Step 1 of 1: IMP cyclohydrolase (EC 3.5.4.10); phosphoribosylaminoimidazolecarboxamide formyltransferase (EC 2.1.2.3). Genes: HZH66_008328 (A0A834N1M0)
  IMP + H2O = 5-formamido-1-(5-phospho-D-ribosyl)imidazole-4-carboxamide [RHEA:18445]
  (6R)-10-formyltetrahydrofolate + 5-amino-1-(5-phospho-beta-D-ribosyl)imidazole-4-carboxamide = 5-formamido-1-(5-phospho-D-ribosyl)imidazole-4-carboxamide + (6S)-5,6,7,8-tetrahydrofolate [RHEA:22192]
  10-formyldihydrofolate + 5-amino-1-(5-phospho-beta-D-ribosyl)imidazole-4-carboxamide = 5-formamido-1-(5-phospho-D-ribosyl)imidazole-4-carboxamide + 7,8-dihydrofolate [RHEA:59144]

Sub-pathway: N(1)-(5-phospho-D-ribosyl)glycinamide from 5-phospho-alpha-D-ribose 1-diphosphate
Step 1 of 2: amidophosphoribosyltransferase (EC 2.4.2.14). Genes: HZH66_010671 (A0A834MY11)
  5-phospho-beta-D-ribosylamine + L-glutamate + diphosphate = 5-phospho-alpha-D-ribose 1-diphosphate + L-glutamine + H2O [RHEA:14905]

Not placed at a step:
Other members. Genes: HZH66_010672 (A0A834MX92)
